# Biosynthesis of various other secondary metabolites - Chromobacterium vaccinii
KEGG pathway cvc00997
Organism: Chromobacterium vaccinii (Prokaryotes > Bacteria > Betaproteobacteria > Chromobacterium)
Derived from the reference map by orthology, which does not show that the pathway is active here.
Only part of this genome's gene assignments is listed here.
Class: Metabolism > Biosynthesis of other secondary metabolites

[Reactions]
  Dimethylallyl diphosphate + Isopentenyl diphosphate <=> Diphosphate + Geranyl diphosphate (R01658, EC 2.5.1.1). Catalysed by geranylgeranyl diphosphate synthase, type I: BKX93_17530, BKX93_17550.
  Geranyl diphosphate + Isopentenyl diphosphate <=> Diphosphate + trans,trans-Farnesyl diphosphate (R02003, EC 2.5.1.10). Catalysed by geranylgeranyl diphosphate synthase, type I: BKX93_17530, BKX93_17550.
  trans,trans-Farnesyl diphosphate + Isopentenyl diphosphate <=> Diphosphate + Geranylgeranyl diphosphate (R02061, EC 2.5.1.29). Catalysed by geranylgeranyl diphosphate synthase, type I: BKX93_17530, BKX93_17550.
